Phosphatidylethanolamine biosynthesis in Bugula neritina

Class: Phospholipid metabolism. Proteins placed by automatic annotation (unreviewed entries).

Other members. Genes: EB796_020657 (A0A7J7J493), EB796_020656 (A0A7J7J497), EB796_020659 (A0A7J7J4D0)
